AMP biosynthesis via de novo pathway in Ananas comosus

Class: Purine metabolism. Proteins placed by automatic annotation (unreviewed entries).

Sub-pathway: AMP from IMP
Step 1 of 2: adenylosuccinate synthase (EC 6.3.4.4). Genes: LOC109721594 (A0A6P5G8D8)
  IMP + L-aspartate + GTP = N(6)-(1,2-dicarboxyethyl)-AMP + GDP + phosphate + 2 H(+) [RHEA:15753]
Step 2 of 2: adenylosuccinate lyase (EC 4.3.2.2). Genes: LOC109719709 (A0A6P5G9Z2)
  (2S)-2-[5-amino-1-(5-phospho-beta-D-ribosyl)imidazole-4-carboxamido]succinate = 5-amino-1-(5-phospho-beta-D-ribosyl)imidazole-4-carboxamide + fumarate [RHEA:23920]
  N(6)-(1,2-dicarboxyethyl)-AMP = fumarate + AMP [RHEA:16853]
